Organism: Arabidopsis thaliana
Source: MapMan bin assignment (PLAZA 5.0)

Genes assigned to this bin (6):
AT1G60740, AT1G65990, AT3G52960, PRXIIF, TPX1, TPX2

MapMan bin: Redox homeostasis > thiol-based redox regulation > peroxiredoxin activities > type-2 peroxiredoxin (PrxII)
Identifier: 10.4.2.4
Parent bin: Redox homeostasis > thiol-based redox regulation > peroxiredoxin activities
